A KEGG organism pathway
Organism: Hujiaoplasma nucleasis (Prokaryotes > Bacteria > Mycoplasmatota > Hujiaoplasma)
Projected from a reference pathway through KEGG orthologs, so not all of it need apply to this organism.

Reactions:
Chloroacetic acid => Glycolate. Chloroacetic acid + H2O <=> Glycolate + Hydrochloric acid (R05287, EC 3.8.1.2). Catalysed by 2-haloacid dehalogenase: HF295_06790.
4-Chlorocatechol => 5-Chloro-2-hydroxymuconic semialdehyde. 4-Chlorocatechol + Oxygen <=> 5-Chloro-2-hydroxymuconic semialdehyde (R05406, EC 1.13.11.2). Catalysed by catechol 2,3-dioxygenase: HF295_04760.

Name of this pathway: Chlorocyclohexane and chlorobenzene degradation - Hujiaoplasma nucleasis
KEGG pathway tbk00361
Class: Metabolism > Xenobiotics biodegradation and metabolism
